EMBL GEMs Thioclava atlantica 13D2W 2: Glycerophospholipid metabolism
Organism: Thioclava atlantica 13D2W 2
125 reactions and 18 genes.
The model file names no subsystems; reactions are grouped by the subsystem or pathway that their identifiers have in BiGG, VMH, KEGG or MetaCyc, so a group may be only a fragment of its pathway.

- Dodecanoyl-ACP (n-C12:0ACP) + H+ + Phosphate -> Acyl carrier protein + Dodecanoly-phosphate (n-C12:0) in the cytosol. Acyl-(acyl carrier protein):phosphate acyltransferase (C12:0), encoded by WP_038148241.1 or (WP_038073067.1 and WP_038148241.1).
- Dodecanoly-phosphate (n-C12:0) + Glycerol 3-phosphate -> 1-dodecanoyl-sn-glycerol 3-phosphate + H+ + Phosphate in the cytosol. Acyl-phosphate:glycerol-3-phosphate acyltransferase (C12:0), encoded by WP_038144658.1.
- 1-dodecanoyl-sn-glycerol 3-phosphate + Dodecanoyl-ACP (n-C12:0ACP) -> Acyl carrier protein + 1,2-didodecanoyl-sn-glycerol 3-phosphate in the cytosol. 1-tetradecanoyl-sn-glycerol 3-phosphate O-acyltransferase (n-C12:0) (EC 2.3.1.51), encoded by WP_038144241.1.
- CTP + H+ + 1,2-didodecanoyl-sn-glycerol 3-phosphate -> CDP-1,2-didodecanoylglycerol + Diphosphate in the cytosol. CDP-diacylglycerol synthetase (n-C12:0) (EC 2.7.7.41), encoded by WP_038145236.1.
- CDP-1,2-didodecanoylglycerol + Glycerol 3-phosphate -> CMP + H+ + Phosphatidylglycerophosphate (didodecanoyl, n-C12:0) in the cytosol. Phosphatidylglycerol synthase (n-C12:0) (EC 2.7.8.5), encoded by WP_038144328.1.
- H2O + Phosphatidylglycerophosphate (didodecanoyl, n-C12:0) -> Phosphatidylglycerol (didodecanoyl, n-C12:0) + Phosphate in the cytosol. Phosphatidylglycerol phosphate phosphatase (n-C14:0) (EC 3.1.3.27), encoded by WP_038145447.1.
- CDP-1,2-didodecanoylglycerol + L-Serine -> CMP + H+ + Phosphatidylserine (didodecanoyl, n-C12:0) in the cytosol. Phosphatidylserine syntase (n-C12:0) (EC 2.7.8.8), encoded by WP_038148078.1.
- H+ + Phosphatidylserine (didodecanoyl, n-C12:0) -> CO2 + Phosphatidylethanolamine (didodecanoyl, n-C12:0) in the cytosol. Phosphatidylserine decarboxylase (n-C12:0) (EC 4.1.1.65), no gene assigned.
- H2O + 1,2-didodecanoyl-sn-glycerol 3-phosphate -> 1,2-Diacyl-sn-glycerol (didodecanoyl, n-C12:0) + Phosphate in the cytosol. Phosphatidate phosphatase (n-C12:0), no gene assigned.
- 1,2-Diacyl-sn-glycerol (didodecanoyl, n-C12:0) + ATP -> ADP + H+ + 1,2-didodecanoyl-sn-glycerol 3-phosphate in the cytosol. Diacylglycerol kinase (n-C12:0), encoded by WP_051855543.1.
- H+ + Myristoyl-ACP (n-C14:0ACP) + Phosphate -> Acyl carrier protein + Tetradecanoyl-phosphate (n-C14:0) in the cytosol. Acyl-(acyl carrier protein):phosphate acyltransferase (C14:0), encoded by WP_038148241.1 or (WP_038073067.1 and WP_038148241.1).
- Glycerol 3-phosphate + Tetradecanoyl-phosphate (n-C14:0) -> 1-tetradecanoyl-sn-glycerol 3-phosphate + H+ + Phosphate in the cytosol. Acyl-phosphate:glycerol-3-phosphate acyltransferase (C14:0), encoded by WP_038144658.1.
- 1-tetradecanoyl-sn-glycerol 3-phosphate + Myristoyl-ACP (n-C14:0ACP) -> Acyl carrier protein + 1,2-ditetradecanoyl-sn-glycerol 3-phosphate in the cytosol. 1-tetradecanoyl-sn-glycerol 3-phosphate O-acyltransferase (n-C14:0) (EC 2.3.1.51), encoded by WP_038144241.1.
- CTP + H+ + 1,2-ditetradecanoyl-sn-glycerol 3-phosphate -> CDP-1,2-ditetradecanoylglycerol + Diphosphate in the cytosol. CDP-diacylglycerol synthetase (n-C14:0) (EC 2.7.7.41), encoded by WP_038145236.1.
- CDP-1,2-ditetradecanoylglycerol + Glycerol 3-phosphate -> CMP + H+ + Phosphatidylglycerophosphate (ditetradecanoyl, n-C14:0) in the cytosol. Phosphatidylglycerol synthase (n-C14:0), encoded by WP_038144328.1.
- H2O + Phosphatidylglycerophosphate (ditetradecanoyl, n-C14:0) -> Phosphatidylglycerol (ditetradecanoyl, n-C14:0) + Phosphate in the cytosol. Phosphatidylglycerol phosphate phosphatase (n-C14:0), no gene assigned.
- CDP-1,2-ditetradecanoylglycerol + L-Serine -> CMP + H+ + Phosphatidylserine (ditetradecanoyl, n-C14:0) in the cytosol. Phosphatidylserine syntase (n-C14:0), encoded by WP_038148078.1.
- H+ + Phosphatidylserine (ditetradecanoyl, n-C14:0) -> CO2 + Phosphatidylethanolamine (ditetradecanoyl, n-C14:0) in the cytosol. Phosphatidylserine decarboxylase (n-C14:0), no gene assigned.
- H+ + Phosphate + Cis-tetradec-7-enoyl-[acyl-carrier protein] (n-C14:1) -> Acyl carrier protein + Tetradecanoyl-phosphate (n-C14:1) in the cytosol. Acyl-(acyl carrier protein):phosphate acyltransferase (C14:1), encoded by WP_038148241.1 or (WP_038073067.1 and WP_038148241.1).
- Glycerol 3-phosphate + Tetradecanoyl-phosphate (n-C14:1) -> 1-tetradec-7-enoyl-sn-glycerol 3-phosphate + H+ + Phosphate in the cytosol. Acyl-phosphate:glycerol-3-phosphate acyltransferase (C14:1), encoded by WP_038144658.1.
- 1-tetradec-7-enoyl-sn-glycerol 3-phosphate + Cis-tetradec-7-enoyl-[acyl-carrier protein] (n-C14:1) -> Acyl carrier protein + 1,2-ditetradec-7-enoyl-sn-glycerol 3-phosphate in the cytosol. 1-tetradec-7-enoyl-sn-glycerol 3-phosphate O-acyltransferase (n-C14:1) (EC 2.3.1.51), encoded by WP_038144241.1.
- CTP + H+ + 1,2-ditetradec-7-enoyl-sn-glycerol 3-phosphate -> CDP-1,2-ditetradec-7-enoylglycerol + Diphosphate in the cytosol. CDP-diacylglycerol synthetase (n-C14:1) (EC 2.7.7.41), encoded by WP_038145236.1.
- CDP-1,2-ditetradec-7-enoylglycerol + Glycerol 3-phosphate -> CMP + H+ + Phosphatidylglycerophosphate (ditetradec-7-enoyl, n-C14:1) in the cytosol. Phosphatidylglycerol synthase (n-C14:1), encoded by WP_038144328.1.
- H2O + Phosphatidylglycerophosphate (ditetradec-7-enoyl, n-C14:1) -> Phosphatidylglycerol (ditetradec-7-enoyl, n-C14:1) + Phosphate in the cytosol. Phosphatidylglycerol phosphate phosphatase (n-C14:1), no gene assigned.
- CDP-1,2-ditetradec-7-enoylglycerol + L-Serine -> CMP + H+ + Phosphatidylserine (ditetradec-7-enoyl, n-C14:1) in the cytosol. Phosphatidylserine syntase (n-C14:1), encoded by WP_038148078.1.
- H+ + Phosphatidylserine (ditetradec-7-enoyl, n-C14:1) -> CO2 + Phosphatidylethanolamine (ditetradec-7-enoyl, n-C14:1) in the cytosol. Phosphatidylserine decarboxylase (n-C14:1), no gene assigned.
- H+ + Palmitoyl-ACP (n-C16:0ACP) + Phosphate -> Acyl carrier protein + Hexadecanoyl-phosphate (n-C16:0) in the cytosol. Acyl-(acyl carrier protein):phosphate acyltransferase (C16:0), encoded by WP_038148241.1 or (WP_038073067.1 and WP_038148241.1).
- Glycerol 3-phosphate + Hexadecanoyl-phosphate (n-C16:0) -> 1-hexadecanoyl-sn-glycerol 3-phosphate + H+ + Phosphate in the cytosol. Acyl-phosphate:glycerol-3-phosphate acyltransferase (C16:0), encoded by WP_038144658.1.
- 1-hexadecanoyl-sn-glycerol 3-phosphate + Palmitoyl-ACP (n-C16:0ACP) -> Acyl carrier protein + 1,2-dihexadecanoyl-sn-glycerol 3-phosphate in the cytosol. 1-hexadecanoyl-sn-glycerol 3-phosphate O-acyltransferase (n-C16:0) (EC 2.3.1.51), encoded by WP_038144241.1 or WP_081874976.1.
- CTP + H+ + 1,2-dihexadecanoyl-sn-glycerol 3-phosphate -> CDP-1,2-dihexadecanoylglycerol + Diphosphate in the cytosol. CDP-diacylglycerol synthetase (n-C16:0) (EC 2.7.7.41), encoded by WP_038145236.1.
- CDP-1,2-dihexadecanoylglycerol + Myo-Inositol -> CMP + H+ + Phosphatidyl 1D myo inositol in the cytosol. CDPPT160, no gene assigned.
- CDP-1,2-dihexadecanoylglycerol + Glycerol 3-phosphate -> CMP + H+ + Phosphatidylglycerophosphate (dihexadecanoyl, n-C16:0) in the cytosol. Phosphatidylglycerol synthase (n-C16:0) (EC 2.7.8.5), encoded by WP_038144328.1.
- H2O + Phosphatidylglycerophosphate (dihexadecanoyl, n-C16:0) -> Phosphatidylglycerol (dihexadecanoyl, n-C16:0) + Phosphate in the cytosol. Phosphatidylglycerol phosphate phosphatase (n-C16:0) (EC 3.1.3.27), encoded by WP_038145447.1.
- CDP-1,2-dihexadecanoylglycerol + L-Serine -> CMP + H+ + Phosphatidylserine (dihexadecanoyl, n-C16:0) in the cytosol. Phosphatidylserine syntase (n-C16:0) (EC 2.7.8.8), encoded by WP_038148078.1.
- H+ + Phosphatidylserine (dihexadecanoyl, n-C16:0) -> CO2 + Phosphatidylethanolamine (dihexadecanoyl, n-C16:0) in the cytosol. Phosphatidylserine decarboxylase (n-C16:0) (EC 4.1.1.65), encoded by WP_038148079.1.
- H2O + 1,2-dihexadecanoyl-sn-glycerol 3-phosphate -> 1,2-Diacyl-sn-glycerol (dihexadecanoyl, n-C16:0) + Phosphate in the cytosol. Phosphatidate phosphatase (n-C16:0) (EC 3.1.3.4), encoded by WP_038148020.1.
- 1,2-Diacyl-sn-glycerol (dihexadecanoyl, n-C16:0) + ATP -> ADP + H+ + 1,2-dihexadecanoyl-sn-glycerol 3-phosphate in the cytosol. Diacylglycerol kinase (n-C16:0) (EC 2.7.1.107), encoded by WP_051855543.1.
- H+ + Cis-hexadec-9-enoyl-[acyl-carrier protein] (n-C16:1) + Phosphate -> Acyl carrier protein + Hexadecanoyl-phosphate (n-C16:1) in the cytosol. Acyl-(acyl carrier protein):phosphate acyltransferase (C16:1), encoded by WP_038148241.1 or (WP_038073067.1 and WP_038148241.1).
- Glycerol 3-phosphate + Hexadecanoyl-phosphate (n-C16:1) -> 1-hexadec-9-enoyl-sn-glycerol 3-phosphate + H+ + Phosphate in the cytosol. Acyl-phosphate:glycerol-3-phosphate acyltransferase (C16:1), encoded by WP_038144658.1.
- 1-hexadec-9-enoyl-sn-glycerol 3-phosphate + Cis-hexadec-9-enoyl-[acyl-carrier protein] (n-C16:1) -> Acyl carrier protein + 1,2-dihexadec-9-enoyl-sn-glycerol 3-phosphate in the cytosol. 1-hexadec-7-enoyl-sn-glycerol 3-phosphate O-acyltransferase (n-C16:1) (EC 2.3.1.51), encoded by WP_038144241.1.
- CTP + H+ + 1,2-dihexadec-9-enoyl-sn-glycerol 3-phosphate -> CDP-1,2-dihexadec-9-enoylglycerol + Diphosphate in the cytosol. CDP-diacylglycerol synthetase (n-C16:1) (EC 2.7.7.41), encoded by WP_038145236.1.
- CDP-1,2-dihexadec-9-enoylglycerol + Glycerol 3-phosphate -> CMP + H+ + Phosphatidylglycerophosphate (dihexadec-9-enoyl, n-C16:1) in the cytosol. Phosphatidylglycerol synthase (n-C16:1) (EC 2.7.8.5), encoded by WP_038144328.1.
- H2O + Phosphatidylglycerophosphate (dihexadec-9-enoyl, n-C16:1) -> Phosphatidylglycerol (dihexadec-9-enoyl, n-C16:1) + Phosphate in the cytosol. Phosphatidylglycerol phosphate phosphatase (n-C16:1) (EC 3.1.3.27), encoded by WP_038145447.1.
- CDP-1,2-dihexadec-9-enoylglycerol + L-Serine -> CMP + H+ + Phosphatidylserine (dihexadec-9-enoyl, n-C16:1) in the cytosol. Phosphatidylserine syntase (n-C16:1) (EC 2.7.8.8), encoded by WP_038148078.1.
- H+ + Phosphatidylserine (dihexadec-9-enoyl, n-C16:1) -> CO2 + Phosphatidylethanolamine (dihexadec-9enoyl, n-C16:1) in the cytosol. Phosphatidylserine decarboxylase (n-C16:1) (EC 4.1.1.65), no gene assigned.
- H+ + Octadecanoyl-ACP (n-C18:0ACP) + Phosphate -> Acyl carrier protein + Octadecanoyl-phosphate (n-C18:0) in the cytosol. Acyl-(acyl carrier protein):phosphate acyltransferase (C18:0), encoded by WP_038148241.1 or (WP_038073067.1 and WP_038148241.1).
- Glycerol 3-phosphate + Octadecanoyl-phosphate (n-C18:0) -> 1-octadecanoyl-sn-glycerol 3-phosphate + H+ + Phosphate in the cytosol. Acyl-phosphate:glycerol-3-phosphate acyltransferase (C18:0), encoded by WP_038144658.1.
- 1-octadecanoyl-sn-glycerol 3-phosphate + Octadecanoyl-ACP (n-C18:0ACP) -> Acyl carrier protein + 1,2-dioctadecanoyl-sn-glycerol 3-phosphate in the cytosol. 1-octadecanoyl-sn-glycerol 3-phosphate O-acyltransferase (n-C18:0) (EC 2.3.1.51), encoded by WP_038144241.1.
- CTP + H+ + 1,2-dioctadecanoyl-sn-glycerol 3-phosphate -> CDP-1,2-dioctadecanoylglycerol + Diphosphate in the cytosol. CDP-diacylglycerol synthetase (n-C18:0) (EC 2.7.7.41), encoded by WP_038145236.1.
- CDP-1,2-dioctadecanoylglycerol + Glycerol 3-phosphate -> CMP + H+ + Phosphatidylglycerophosphate (dioctadecanoyl, n-C18:0) in the cytosol. Phosphatidylglycerol synthase (n-C18:0) (EC 2.7.8.5), encoded by WP_038144328.1.
- H2O + Phosphatidylglycerophosphate (dioctadecanoyl, n-C18:0) -> Phosphatidylglycerol (dioctadecanoyl, n-C18:0) + Phosphate in the cytosol. Phosphatidylglycerol phosphate phosphatase (n-C18:0) (EC 3.1.3.27), encoded by WP_038145447.1.
- CDP-1,2-dioctadecanoylglycerol + L-Serine -> CMP + H+ + Phosphatidylserine (dioctadecanoyl, n-C18:0) in the cytosol. Phosphatidylserine syntase (n-C18:0) (EC 2.7.8.8), encoded by WP_038148078.1.
- H+ + Phosphatidylserine (dioctadecanoyl, n-C18:0) -> CO2 + Phosphatidylethanolamine (dioctadecanoyl, n-C18:0) in the cytosol. Phosphatidylserine decarboxylase (n-C18:0) (EC 4.1.1.65), encoded by WP_038148079.1.
- H+ + Cis-octadec-11-enoyl-[acyl-carrier protein] (n-C18:1) + Phosphate -> Acyl carrier protein + Octadecanoyl-phosphate (n-C18:1) in the cytosol. Acyl-(acyl carrier protein):phosphate acyltransferase (C18:1), encoded by WP_038148241.1 or (WP_038073067.1 and WP_038148241.1).
- Glycerol 3-phosphate + Octadecanoyl-phosphate (n-C18:1) -> 1-octadec-11-enoyl-sn-glycerol 3-phosphate + H+ + Phosphate in the cytosol. Acyl-phosphate:glycerol-3-phosphate acyltransferase (C18:1), encoded by WP_038144658.1.
- 1-octadec-11-enoyl-sn-glycerol 3-phosphate + Cis-octadec-11-enoyl-[acyl-carrier protein] (n-C18:1) -> Acyl carrier protein + 1,2-dioctadec-11-enoyl-sn-glycerol 3-phosphate in the cytosol. 1-octadec-7-enoyl-sn-glycerol 3-phosphate O-acyltransferase (n-C18:1) (EC 2.3.1.51), encoded by WP_038144241.1.
- CTP + H+ + 1,2-dioctadec-11-enoyl-sn-glycerol 3-phosphate -> CDP-1,2-dioctadec-11-enoylglycerol + Diphosphate in the cytosol. CDP-diacylglycerol synthetase (n-C18:1) (EC 2.7.7.41), encoded by WP_038145236.1.
- CDP-1,2-dioctadec-11-enoylglycerol + Glycerol 3-phosphate -> CMP + H+ + Phosphatidylglycerophosphate (dioctadec-11-enoyl, n-C18:1) in the cytosol. Phosphatidylglycerol synthase (n-C18:1) (EC 2.7.8.5), encoded by WP_038144328.1.
- H2O + Phosphatidylglycerophosphate (dioctadec-11-enoyl, n-C18:1) -> Phosphatidylglycerol (dioctadec-11-enoyl, n-C18:1) + Phosphate in the cytosol. Phosphatidylglycerol phosphate phosphatase (n-C18:1) (EC 3.1.3.27), encoded by WP_038145447.1.
- CDP-1,2-dioctadec-11-enoylglycerol + L-Serine -> CMP + H+ + Phosphatidylserine (dioctadec-11-enoyl, n-C18:1) in the cytosol. Phosphatidylserine syntase (n-C18:1) (EC 2.7.8.8), encoded by WP_038148078.1.
- H+ + Phosphatidylserine (dioctadec-11-enoyl, n-C18:1) -> CO2 + Phosphatidylethanolamine (dioctadec-11-enoyl, n-C18:1) in the cytosol. Phosphatidylserine decarboxylase (n-C18:1) (EC 4.1.1.65), no gene assigned.
- 1,2-Diacyl-sn-glycerol (dioctadecanoyl, n-C18:0) + ATP -> ADP + H+ + 1,2-dioctadecanoyl-sn-glycerol 3-phosphate in the cytosol. Diacylglycerol kinase (n-C18:0), encoded by WP_051855543.1.
- 1,2-Diacyl-sn-glycerol (dioctadec-11-enoyl, n-C18:1) + ATP -> ADP + H+ + 1,2-dioctadec-11-enoyl-sn-glycerol 3-phosphate in the cytosol. Diacylglycerol kinase (n-C18:1), encoded by WP_051855543.1.
- Sn-Glycero-3-phosphocholine + H2O -> Choline + Glycerol 3-phosphate + H+ in the cytosol. Glycerophosphodiester phosphodiesterase (Glycerophosphocholine) (EC 3.1.4.46), encoded by WP_038146569.1.
- Glycerol 3-phosphate + NAD+ <-> Dihydroxyacetone phosphate + H+ + NADH in the cytosol. Glycerol-3-phosphate dehydrogenase (NAD) (EC 1.1.1.94), encoded by WP_038145736.1.
- Dihydroxyacetone phosphate + H+ + NADPH -> Glycerol 3-phosphate + NADP+ in the cytosol. Glycerol-3-phosphate dehydrogenase (NADP) (EC 1.1.1.94), encoded by WP_038145736.1.
- Glycerophosphoserine + H2O -> Glycerol 3-phosphate + H+ + L-Serine in the cytosol. Glycerophosphodiester phosphodiesterase (Glycerophosphoserine) (EC 3.1.4.46), encoded by WP_038146569.1.
- Glycerophosphoglycerol + H2O -> Glycerol + Glycerol 3-phosphate + H+ in the cytosol. Glycerophosphodiester phosphodiesterase (Glycerophosphoglycerol) (EC 3.1.4.46), encoded by WP_038146569.1.
- Sn-Glycero-3-phospho-1-inositol + H2O -> Glycerol 3-phosphate + H+ + Myo-Inositol in the cytosol. Glycerophosphodiester phosphodiesterase (Glycerophosphoinositol) (EC 3.1.4.44), encoded by WP_038146569.1.
- 2-Acyl-sn-glycero-3-phosphoethanolamine (n-C16:0) + H2O -> Sn-Glycero-3-phosphoethanolamine + H+ + Hexadecanoate (n-C16:0) in the cytosol. Lysophospholipase L2 (2-acylglycerophosphoethanolamine, n-C16:0) (EC 3.1.1.5), encoded by WP_051855117.1.
- Sn-Glycero-3-phosphoethanolamine + H2O -> Ethanolamine + Glycerol 3-phosphate + H+ in the cytosol. Glycerophosphodiester phosphodiesterase (Glycerophosphoethanolamine) (EC 3.1.4.46), encoded by WP_038146569.1.
- 2-Acyl-sn-glycero-3-phosphoethanolamine (n-C18:1) + H2O -> Sn-Glycero-3-phosphoethanolamine + H+ + Octadecenoate (n-C18:1) in the cytosol. Lysophospholipase L2 (2-acylglycerophosphoethanolamine, n-C18:1), encoded by WP_051855117.1.
- 2-Acyl-sn-glycero-3-phosphoethanolamine (n-C18:1) + ATP + Octadecenoate (n-C18:1) -> AMP + Phosphatidylethanolamine (dioctadec-11-enoyl, n-C18:1) + Diphosphate in the cytosol. 2-acyl-glycerophospho-ethanolamine acyltransferase (n-C18:1), no gene assigned.
- H2O + Phosphatidylglycerophosphate (didodecanoyl, n-C12:0) -> Phosphatidylglycerol (didodecanoyl, n-C12:0) + Phosphate in the periplasm. Phosphatidylglycerol phosphate phosphatase (periplasm, n-C14:0) (EC 3.1.3.27), encoded by WP_038145447.1.
- 2 Phosphatidylglycerol (didodecanoyl, n-C12:0) <-> Cardiolipin (tetradodecanoyl, n-C12:0) + Glycerol in the periplasm. Cardiolipin synthase (periplasmic, n-C12:0), encoded by WP_038146906.1 or WP_081875009.1.
- Cardiolipin (tetradodecanoyl, n-C12:0) + H2O -> H+ + 1,2-didodecanoyl-sn-glycerol 3-phosphate + Phosphatidylglycerol (didodecanoyl, n-C12:0) in the periplasm. Cardiolipin hydrolase (periplasm, n-C12:0), no gene assigned.
- H2O + 1,2-didodecanoyl-sn-glycerol 3-phosphate -> 1-dodecanoyl-sn-glycerol 3-phosphate + Dodecanoate (n-C12:0) + H+ in the periplasm. Phospholipase A2 (phosphatidate, n-C12:0) (periplasm) (EC 3.1.1.4), no gene assigned.
- 1-dodecanoyl-sn-glycerol 3-phosphate + H2O -> Dodecanoate (n-C12:0) + Glycerol 3-phosphate + H+ in the periplasm. Lysophospholipase L1 (2-acylglycerophosphotidate, n-C12:0) (periplasm) (EC 3.1.1.5), encoded by WP_063137156.1.
- H2O + Phosphatidylglycerol (didodecanoyl, n-C12:0) -> 1-Acyl-sn-glycero-3-phosphoglycerol (n-C12:0) + Dodecanoate (n-C12:0) + H+ in the periplasm. Phospholipase A2 (phosphatidylglycerol, n-C12:0) (periplasm), no gene assigned.
- 1-Acyl-sn-glycero-3-phosphoglycerol (n-C12:0) + H2O -> Dodecanoate (n-C12:0) + Glycerophosphoglycerol + H+ in the periplasm. Lysophospholipase L1 (2-acylglycerophosphoglycerol, n-C12:0) (periplasm), encoded by WP_063137156.1.
- 2 Phosphatidylglycerol (ditetradecanoyl, n-C14:0) <-> Cardiolipin (tetratetradecanoyl, n-C14:0) + Glycerol in the periplasm. Cardiolipin synthase (periplasmic, n-C14:0), encoded by WP_038146906.1 or WP_081875009.1.
- Cardiolipin (tetratetradecanoyl, n-C14:0) + H2O -> H+ + 1,2-ditetradecanoyl-sn-glycerol 3-phosphate + Phosphatidylglycerol (ditetradecanoyl, n-C14:0) in the periplasm. Cardiolipin hydrolase (periplasm, n-C14:0), no gene assigned.
- H2O + 1,2-ditetradecanoyl-sn-glycerol 3-phosphate -> 1-tetradecanoyl-sn-glycerol 3-phosphate + H+ + Tetradecanoate (n-C14:0) in the periplasm. Phospholipase A2 (phosphatidate, n-C14:0) (periplasm) (EC 3.1.1.4), no gene assigned.
- 1-tetradecanoyl-sn-glycerol 3-phosphate + H2O -> Glycerol 3-phosphate + H+ + Tetradecanoate (n-C14:0) in the periplasm. Lysophospholipase L1 (2-acylglycerophosphotidate, n-C14:0) (periplasm) (EC 3.1.1.5), encoded by WP_063137156.1.
- 2 Phosphatidylglycerol (ditetradec-7-enoyl, n-C14:1) <-> Cardiolipin (tetratetradec-7-enoyl, n-C14:1) + Glycerol in the periplasm. Cardiolipin synthase (periplasmic, n-C14:1), encoded by WP_038146906.1 or WP_081875009.1.
- Cardiolipin (tetratetradec-7-enoyl, n-C14:1) + H2O -> H+ + 1,2-ditetradec-7-enoyl-sn-glycerol 3-phosphate + Phosphatidylglycerol (ditetradec-7-enoyl, n-C14:1) in the periplasm. Cardiolipin hydrolase (periplasm, n-C14:1), no gene assigned.
- H2O + 1,2-ditetradec-7-enoyl-sn-glycerol 3-phosphate -> 1-tetradec-7-enoyl-sn-glycerol 3-phosphate + H+ + Tetradecenoate (n-C14:1) in the periplasm. Phospholipase A2 (phosphatidate, n-C14:1) (periplasm) (EC 3.1.1.4), no gene assigned.
- 1-tetradec-7-enoyl-sn-glycerol 3-phosphate + H2O -> Glycerol 3-phosphate + H+ + Tetradecenoate (n-C14:1) in the periplasm. Lysophospholipase L1 (2-acylglycerophosphotidate, n-C14:1) (periplasm) (EC 3.1.1.5), encoded by WP_063137156.1.
- 2 Phosphatidylglycerol (dihexadecanoyl, n-C16:0) <-> Cardiolipin (tetrahexadecanoyl, n-C16:0) + Glycerol in the periplasm. Cardiolipin synthase (periplasmic, n-C16:0), encoded by WP_038146906.1 or WP_081875009.1.
- Cardiolipin (tetrahexadecanoyl, n-C16:0) + H2O -> H+ + 1,2-dihexadecanoyl-sn-glycerol 3-phosphate + Phosphatidylglycerol (dihexadecanoyl, n-C16:0) in the periplasm. Cardiolipin hydrolase (periplasm, n-C16:0), no gene assigned.
- H2O + 1,2-dihexadecanoyl-sn-glycerol 3-phosphate -> 1-hexadecanoyl-sn-glycerol 3-phosphate + H+ + Hexadecanoate (n-C16:0) in the periplasm. Phospholipase A2 (phosphatidate, n-C16:0) (periplasm) (EC 3.1.1.4), no gene assigned.
- 1-hexadecanoyl-sn-glycerol 3-phosphate + H2O -> Glycerol 3-phosphate + H+ + Hexadecanoate (n-C16:0) in the periplasm. Lysophospholipase L1 (2-acylglycerophosphotidate, n-C16:0) (periplasm) (EC 3.1.1.5), encoded by WP_063137156.1.
- 2 Phosphatidylglycerol (dihexadec-9-enoyl, n-C16:1) <-> Cardiolipin (tetrahexadec-9-enoyl, n-C16:1) + Glycerol in the periplasm. Cardiolipin synthase (periplasmic, n-C16:1), encoded by WP_038146906.1 or WP_081875009.1.
- Cardiolipin (tetrahexadec-9-enoyl, n-C16:1) + H2O -> H+ + 1,2-dihexadec-9-enoyl-sn-glycerol 3-phosphate + Phosphatidylglycerol (dihexadec-9-enoyl, n-C16:1) in the periplasm. Cardiolipin hydrolase (periplasm, n-C16:1), no gene assigned.
- H2O + 1,2-dihexadec-9-enoyl-sn-glycerol 3-phosphate -> 1-hexadec-9-enoyl-sn-glycerol 3-phosphate + H+ + Hexadecenoate (n-C16:1) in the periplasm. Phospholipase A2 (phosphatidate, n-C16:1) (periplasm), no gene assigned.
- 1-hexadec-9-enoyl-sn-glycerol 3-phosphate + H2O -> Glycerol 3-phosphate + H+ + Hexadecenoate (n-C16:1) in the periplasm. Lysophospholipase L1 (2-acylglycerophosphotidate, n-C16:1) (periplasm), encoded by WP_063137156.1.
- 2 Phosphatidylglycerol (dioctadecanoyl, n-C18:0) <-> Cardiolipin (tetraoctadecanoyl, n-C18:0) + Glycerol in the periplasm. Cardiolipin synthase (periplasmic, n-C18:0), encoded by WP_038146906.1 or WP_081875009.1.
- Cardiolipin (tetraoctadecanoyl, n-C18:0) + H2O -> H+ + 1,2-dioctadecanoyl-sn-glycerol 3-phosphate + Phosphatidylglycerol (dioctadecanoyl, n-C18:0) in the periplasm. Cardiolipin hydrolase (periplasm, n-C18:0), no gene assigned.
- H2O + 1,2-dioctadecanoyl-sn-glycerol 3-phosphate -> 1,2-Diacyl-sn-glycerol (dioctadecanoyl, n-C18:0) + Phosphate in the periplasm. Phosphatidate phosphatase (periplasmic, n-C18:0), no gene assigned.
- H2O + 1,2-dioctadecanoyl-sn-glycerol 3-phosphate -> 1-octadecanoyl-sn-glycerol 3-phosphate + H+ + Octadecanoate (n-C18:0) in the periplasm. Phospholipase A2 (phosphatidate, n-C18:0) (periplasm) (EC 3.1.1.4), no gene assigned.
- 1-octadecanoyl-sn-glycerol 3-phosphate + H2O -> Glycerol 3-phosphate + H+ + Octadecanoate (n-C18:0) in the periplasm. Lysophospholipase L1 (2-acylglycerophosphotidate, n-C18:0) (periplasm) (EC 3.1.1.5), encoded by WP_063137156.1.
- 2 Phosphatidylglycerol (dioctadec-11-enoyl, n-C18:1) <-> Cardiolipin (tetraoctadec-11-enoyl, n-C18:1) + Glycerol in the periplasm. Cardiolipin synthase (periplasmic, n-C18:1), encoded by WP_038146906.1 or WP_081875009.1.
- Cardiolipin (tetraoctadec-11-enoyl, n-C18:1) + H2O -> H+ + 1,2-dioctadec-11-enoyl-sn-glycerol 3-phosphate + Phosphatidylglycerol (dioctadec-11-enoyl, n-C18:1) in the periplasm. Cardiolipin hydrolase (periplasm, n-C18:1), no gene assigned.
- H2O + 1,2-dioctadec-11-enoyl-sn-glycerol 3-phosphate -> 1,2-Diacyl-sn-glycerol (dioctadec-11-enoyl, n-C18:1) + Phosphate in the periplasm. Phosphatidate phosphatase (periplasmic, n-C18:1), no gene assigned.
- H2O + 1,2-dioctadec-11-enoyl-sn-glycerol 3-phosphate -> 1-octadec-11-enoyl-sn-glycerol 3-phosphate + H+ + Octadecenoate (n-C18:1) in the periplasm. Phospholipase A2 (phosphatidate, n-C18:1) (periplasm), no gene assigned.
- 1-octadec-11-enoyl-sn-glycerol 3-phosphate + H2O -> Glycerol 3-phosphate + H+ + Octadecenoate (n-C18:1) in the periplasm. Lysophospholipase L1 (2-acylglycerophosphotidate, n-C18:1) (periplasm), encoded by WP_063137156.1.
- H2O + Phosphatidylglycerophosphate (ditetradecanoyl, n-C14:0) -> Phosphatidylglycerol (ditetradecanoyl, n-C14:0) + Phosphate in the periplasm. Phosphatidylglycerol phosphate phosphatase (periplasm, n-C14:0), no gene assigned.
- H2O + Phosphatidylglycerophosphate (ditetradec-7-enoyl, n-C14:1) -> Phosphatidylglycerol (ditetradec-7-enoyl, n-C14:1) + Phosphate in the periplasm. Phosphatidylglycerol phosphate phosphatase (periplasm, n-C14:1), no gene assigned.
- H2O + Phosphatidylglycerophosphate (dihexadecanoyl, n-C16:0) -> Phosphatidylglycerol (dihexadecanoyl, n-C16:0) + Phosphate in the periplasm. Phosphatidylglycerol phosphate phosphatase (periplasm, n-C16:0) (EC 3.1.3.27), encoded by WP_038145447.1.
- H2O + Phosphatidylglycerophosphate (dihexadec-9-enoyl, n-C16:1) -> Phosphatidylglycerol (dihexadec-9-enoyl, n-C16:1) + Phosphate in the periplasm. Phosphatidylglycerol phosphate phosphatase (periplasm, n-C16:1) (EC 3.1.3.27), encoded by WP_038145447.1.
- H2O + Phosphatidylglycerophosphate (dioctadecanoyl, n-C18:0) -> Phosphatidylglycerol (dioctadecanoyl, n-C18:0) + Phosphate in the periplasm. Phosphatidylglycerol phosphate phosphatase (periplasm, n-C18:0) (EC 3.1.3.27), encoded by WP_038145447.1.
- H2O + Phosphatidylglycerophosphate (dioctadec-11-enoyl, n-C18:1) -> Phosphatidylglycerol (dioctadec-11-enoyl, n-C18:1) + Phosphate in the periplasm. Phosphatidylglycerol phosphate phosphatase (periplasm, n-C18:1) (EC 3.1.3.27), encoded by WP_038145447.1.
- H2O + Phosphatidylethanolamine (dioctadec-11-enoyl, n-C18:1) -> 2-Acyl-sn-glycero-3-phosphoethanolamine (n-C18:1) + H+ + Octadecenoate (n-C18:1) in the periplasm. Phospholipase A1 (phosphatidylethanolamine, n-C18:1) (periplasm), no gene assigned.
- H2O + Phosphatidylethanolamine (didodecanoyl, n-C12:0) -> 1-Acyl-sn-glycero-3-phosphoethanolamine (n-C12:0) + Dodecanoate (n-C12:0) + H+ in the periplasm. Phospholipase A2 (phosphatidylethanolamine, n-C12:0) (periplasm), no gene assigned.
- 1-Acyl-sn-glycero-3-phosphoethanolamine (n-C12:0) + H2O -> Dodecanoate (n-C12:0) + Sn-Glycero-3-phosphoethanolamine + H+ in the periplasm. Lysophospholipase L1 (2-acylglycerophosphoethanolamine, n-C12:0) (periplasm), encoded by WP_063137156.1.
- H2O + Phosphatidylethanolamine (ditetradecanoyl, n-C14:0) -> 1-Acyl-sn-glycero-3-phosphoethanolamine (n-C14:0) + H+ + Tetradecanoate (n-C14:0) in the periplasm. Phospholipase A2 (phosphatidylethanolamine, n-C14:0) (periplasm), no gene assigned.
- 1-Acyl-sn-glycero-3-phosphoethanolamine (n-C14:0) + H2O -> Sn-Glycero-3-phosphoethanolamine + H+ + Tetradecanoate (n-C14:0) in the periplasm. Lysophospholipase L1 (2-acylglycerophosphoethanolamine, n-C14:0) (periplasm), encoded by WP_063137156.1.
- H2O + Phosphatidylethanolamine (ditetradec-7-enoyl, n-C14:1) -> 1-Acyl-sn-glycero-3-phosphoethanolamine (n-C14:1) + H+ + Tetradecenoate (n-C14:1) in the periplasm. Phospholipase A2 (phosphatidylethanolamine, n-C14:1) (periplasm), no gene assigned.
- 1-Acyl-sn-glycero-3-phosphoethanolamine (n-C14:1) + H2O -> Sn-Glycero-3-phosphoethanolamine + H+ + Tetradecenoate (n-C14:1) in the periplasm. Lysophospholipase L1 (2-acylglycerophosphoethanolamine, n-C14:1) (periplasm), encoded by WP_063137156.1.
- H2O + Phosphatidylethanolamine (dihexadecanoyl, n-C16:0) -> 1-Acyl-sn-glycero-3-phosphoethanolamine (n-C16:0) + H+ + Hexadecanoate (n-C16:0) in the periplasm. Phospholipase A2 (phosphatidylethanolamine, n-C16:0) (periplasm), no gene assigned.
- 1-Acyl-sn-glycero-3-phosphoethanolamine (n-C16:0) + H2O -> Sn-Glycero-3-phosphoethanolamine + H+ + Hexadecanoate (n-C16:0) in the periplasm. Lysophospholipase L1 (2-acylglycerophosphoethanolamine, n-C16:0) (periplasm), encoded by WP_063137156.1.
- H2O + Phosphatidylethanolamine (dihexadec-9enoyl, n-C16:1) -> 1-Acyl-sn-glycero-3-phosphoethanolamine (n-C16:1) + H+ + Hexadecenoate (n-C16:1) in the periplasm. Phospholipase A2 (phosphatidylethanolamine, n-C16:1) (periplasm), no gene assigned.
- 1-Acyl-sn-glycero-3-phosphoethanolamine (n-C16:1) + H2O -> Sn-Glycero-3-phosphoethanolamine + H+ + Hexadecenoate (n-C16:1) in the periplasm. Lysophospholipase L1 (2-acylglycerophosphoethanolamine, n-C16:1) (periplasm), encoded by WP_063137156.1.
- H2O + Phosphatidylethanolamine (dioctadecanoyl, n-C18:0) -> 1-Acyl-sn-glycero-3-phosphoethanolamine (n-C18:0) + H+ + Octadecanoate (n-C18:0) in the periplasm. Phospholipase A2 (phosphatidylethanolamine, n-C18:0) (periplasm), no gene assigned.
- 1-Acyl-sn-glycero-3-phosphoethanolamine (n-C18:0) + H2O -> Sn-Glycero-3-phosphoethanolamine + H+ + Octadecanoate (n-C18:0) in the periplasm. Lysophospholipase L1 (2-acylglycerophosphoethanolamine, n-C18:0) (periplasm), encoded by WP_063137156.1.

Genes: WP_038148241.1, WP_038073067.1, WP_038144241.1, WP_081874976.1, WP_038144658.1, WP_038146906.1, WP_081875009.1, WP_051855543.1, WP_038145236.1, WP_038145736.1, WP_038146569.1, WP_063137156.1, WP_051855117.1, WP_038148020.1, WP_038145447.1, WP_038144328.1, WP_038148079.1, WP_038148078.1